EMBL GEMs Mycobacterium mucogenicum CSUR P2099: Transport
Organism: Mycobacterium mucogenicum CSUR P2099
82 reactions and 74 genes.
The model file names no subsystems; reactions are grouped by the subsystem or pathway that their identifiers have in BiGG, VMH, KEGG or MetaCyc, so a group may be only a fragment of its pathway.

reaction | equation | compartment | EC | gene rule | PMID
2 Phosphoglycolate transport inout via proton symport | H+ [extracellular space] + 2-Phosphoglycolate [extracellular space] <-> 2-Phosphoglycolate [cytosol] + H+ [cytosol] | several | - | - | -
L arabinitol transport via passive diffusion | L Arabinitol [extracellular space] <-> L Arabinitol [cytosol] | several | - | - | -
ACYSBMNt | Acetyl-cystine-bimane [cytosol] <-> Acetyl-cystine-bimane [extracellular space] | several | - | - | -
Adenosine transport in via proton symport | Adenosine [extracellular space] + H+ [extracellular space] -> Adenosine [cytosol] + H+ [cytosol] | several | - | BN2644_RS01415 | -
Agmatine/putrescine antiporter (periplasm) | Putrescine [cytosol] + Agmatine [periplasm] <-> Agmatine [cytosol] + Putrescine [periplasm] | several | - | WP_082371145.1 | -
L asparagine reversible transport via proton symport | L-Asparagine [extracellular space] + H+ [extracellular space] <-> L-Asparagine [cytosol] + H+ [cytosol] | several | - | BN2644_RS22640 or BN2644_RS13890 | -
Beta Alanine transport in via proton symport | Beta-Alanine [extracellular space] + H+ [extracellular space] -> Beta-Alanine [cytosol] + H+ [cytosol] | several | - | BN2644_RS24840 | -
BMNt | Bimane [cytosol] <-> Bimane [extracellular space] | several | - | - | -
Butanesulfonate transport via ABC system | ATP [cytosol] + H2O [cytosol] + Butanesulfonate [extracellular space] -> ADP [cytosol] + H+ [cytosol] + Phosphate [cytosol] + Butanesulfonate [cytosol] | several | - | BN2644_RS15570 and BN2644_RS01895 and BN2644_RS26575 | -
Cadminum transport out via antiport | Cadmium [cytosol] + H+ [extracellular space] + Potassium [extracellular space] -> H+ [cytosol] + Potassium [cytosol] + Cadmium [extracellular space] | several | - | BN2644_RS19530 | -
Cellobiose transport via PEP:Pyr PTS | Phosphoenolpyruvate [cytosol] + Cellobiose [extracellular space] -> Pyruvate [periplasm] + 6pgg c [cytosol] | several | - | - | -
Choline transport via ABC system | ATP [cytosol] + H2O [cytosol] + Choline [extracellular space] -> ADP [cytosol] + Choline [cytosol] + H+ [cytosol] + Phosphate [cytosol] | several | - | BN2644_RS17290 and BN2644_RS17285 and BN2644_RS17295 and WP_036420197.1 | -
Choline sulfate transport in via ABC system | ATP [cytosol] + H2O [cytosol] + Choline sulfate [extracellular space] -> ADP [cytosol] + H+ [cytosol] + Phosphate [cytosol] + Choline sulfate [cytosol] | several | - | - | -
Citrate transport in via Ca complex | Calcium [extracellular space] + Citrate [extracellular space] + H+ [extracellular space] -> Calcium [cytosol] + Citrate [cytosol] + H+ [cytosol] | several | - | BN2644_RS26605 | -
Cobalt (Co+2) transport via diffusion (extracellular to cytoplasm) | Co2+ [cytosol] <-> Co2+ [extracellular space] | several | - | corA | -
L-carnitine transport via ABC system | ATP [cytosol] + H2O [cytosol] + L-Carnitine [extracellular space] -> ADP [cytosol] + L-Carnitine [cytosol] + H+ [cytosol] + Phosphate [cytosol] | several | - | BN2644_RS17290 and BN2644_RS17285 and BN2644_RS17295 and WP_036420197.1 | -
Cytosine transport in via proton symport | Cytosine [extracellular space] + H+ [extracellular space] -> Cytosine [cytosol] + H+ [cytosol] | several | - | BN2644_RS13125 or BN2644_RS01415 | -
Crotonobetaine transport in via ABC system | ATP [cytosol] + H2O [cytosol] + Crotonobetaine [extracellular space] -> ADP [cytosol] + Crotonobetaine [cytosol] + H+ [cytosol] + Phosphate [cytosol] | several | - | - | -
D-alanine transport via proton symport | D-Alanine [extracellular space] + H+ [extracellular space] <-> D-Alanine [cytosol] + H+ [cytosol] | several | - | BN2644_RS21305 | -
Dipeptide transport via ABC system  cgly | ATP [cytosol] + H2O [cytosol] + Cys-Gly [extracellular space] -> ADP [cytosol] + Cys-Gly [cytosol] + H+ [cytosol] + Phosphate [cytosol] | several | - | BN2644_RS08375 and BN2644_RS08385 and BN2644_RS24455 and BN2644_RS09060 | -
D-serine transport via proton symport | H+ [extracellular space] + D-Serine [extracellular space] <-> H+ [cytosol] + D-Serine [cytosol] | several | - | BN2644_RS21305 | -
Ethanolamine transport inout via proton symport | Ethanolamine [extracellular space] + H+ [extracellular space] -> Ethanolamine [cytosol] + H+ [cytosol] | several | - | WP_029105235.1 | -
Ethanesulfonate transport via ABC system | ATP [cytosol] + H2O [cytosol] + Ethanesulfonate [extracellular space] -> ADP [cytosol] + H+ [cytosol] + Phosphate [cytosol] + Ethanesulfonate [cytosol] | several | - | BN2644_RS15570 and BN2644_RS01895 and BN2644_RS26575 | -
Iron (II) transport via ABC system | ATP [cytosol] + H2O [cytosol] + Fe2+ [extracellular space] -> ADP [cytosol] + Fe2+ [cytosol] + H+ [cytosol] + Phosphate [cytosol] | several | - | obgE or (BN2644_RS06520 and WP_082371034.1) | -
Iron (III) transport via ABC system | ATP [cytosol] + H2O [cytosol] + Fe3+ [extracellular space] -> ADP [cytosol] + Fe3+ [cytosol] + H+ [cytosol] + Phosphate [cytosol] | several | 3.6.3.30 | BN2644_RS06520 and WP_082371034.1 | -
Ferric iron uptake, plasma membrane | Fe3+ [extracellular space] -> Fe3+ [cytosol] | several | - | efeU and efeO and WP_099048566.1 | -
D-fructose transport via PEP:Pyr PTS | Phosphoenolpyruvate [cytosol] + D-Fructose [extracellular space] -> D-Fructose 1-phosphate [cytosol] + Pyruvate [cytosol] | several | - | BN2644_RS14440 or (ptsP and BN2644_RS14440) | -
D-fructose transport in via proton symport (periplasm) | D-Fructose [periplasm] + H+ [periplasm] -> D-Fructose [cytosol] + H+ [cytosol] | several | - | BN2644_RS04825 | -
Fumarate reversible transport via symport | Fumarate [extracellular space] + H+ [extracellular space] <-> Fumarate [cytosol] + H+ [cytosol] | several | - | BN2644_RS09885 or dctA | -
D galactose transport in via proton symport | D-Galactose [extracellular space] + H+ [extracellular space] -> D-Galactose [cytosol] + H+ [cytosol] | several | - | WP_099048694.1 or WP_099048736.1 | -
D-glucose transport via ABC system | ATP [cytosol] + H2O [cytosol] + D-Glucose [extracellular space] -> ADP [cytosol] + D-Glucose [cytosol] + H+ [cytosol] + Phosphate [cytosol] | several | 3.6.3.17 | BN2644_RS08720 and BN2644_RS08715 and WP_081633421.1 | -
L-glutamine transport via ABC system | ATP [cytosol] + H2O [cytosol] + L-Glutamine [extracellular space] -> ADP [cytosol] + L-Glutamine [cytosol] + H+ [cytosol] + Phosphate [cytosol] | several | 3.6.3.21 | BN2644_RS29640 and BN2644_RS30400 | -
Glycerol 3 phosphate transport in via proton symport | Glycerol 3-phosphate [extracellular space] + H+ [extracellular space] -> Glycerol 3-phosphate [cytosol] + H+ [cytosol] | several | - | BN2644_RS17255 | -
Glycine betaine transport via ABC system | ATP [cytosol] + H2O [cytosol] + Glycine betaine [extracellular space] -> ADP [cytosol] + Glycine betaine [cytosol] + H+ [cytosol] + Phosphate [cytosol] | several | - | BN2644_RS17290 and BN2644_RS17285 and BN2644_RS17295 and WP_036420197.1 | -
Glycine betaine transport via proton symport, reversible | Glycine betaine [extracellular space] + H+ [extracellular space] <-> Glycine betaine [cytosol] + H+ [cytosol] | several | - | BN2644_RS22095 | -
Glycerol-3-phosphate : phosphate antiporter | Phosphate [cytosol] + Glycerol 3-phosphate [extracellular space] -> Glycerol 3-phosphate [cytosol] + Phosphate [extracellular space] | several | - | BN2644_RS17255 | -
Hexadecanoate transport via proton symport | H+ [periplasm] + Hexadecanoate (n-C16:0) [periplasm] -> H+ [cytosol] + Hexadecanoate (n-C16:0) [cytosol] | several | - | WP_053856515.1 | -
Hexanesulfonate transport via ABC system | ATP [cytosol] + H2O [cytosol] + Hexanesulfonate [extracellular space] -> ADP [cytosol] + H+ [cytosol] + Phosphate [cytosol] + Hexanesulfonate [cytosol] | several | - | BN2644_RS15570 and BN2644_RS01895 and BN2644_RS26575 | -
L histidine reversible transport via proton symport | H+ [extracellular space] + L-Histidine [extracellular space] <-> H+ [cytosol] + L-Histidine [cytosol] | several | - | BN2644_RS20895 or WP_082371145.1 | -
Indoleacetaldehyde transport  extracellular | Indole 3 acetaldehyde [cytosol] <-> Indole 3 acetaldehyde [extracellular space] | several | - | - | -
Inosine transport in via proton symport | H+ [extracellular space] + Inosine [extracellular space] -> H+ [cytosol] + Inosine [cytosol] | several | - | BN2644_RS01415 | -
Isethionate transport via ABC system | ATP [cytosol] + H2O [cytosol] + Isethionate [extracellular space] -> ADP [cytosol] + H+ [cytosol] + Phosphate [cytosol] + Isethionate [cytosol] | several | - | BN2644_RS15570 and BN2644_RS01895 and BN2644_RS26575 | -
Potassium ABC transporter | ATP [cytosol] + H2O [cytosol] + Potassium [extracellular space] -> ADP [cytosol] + H+ [cytosol] + Potassium [cytosol] + Phosphate [cytosol] | several | 3.6.3.12 | kdpA and kdpB and BN2644_RS10085 | -
Potassium transport via uniport (facilitated diffusion) | Potassium [extracellular space] -> Potassium [cytosol] | several | - | BN2644_RS12795 | -
Lactose transport via ABC system (import) | ATP [cytosol] + H2O [cytosol] + Lactose [extracellular space] -> ADP [cytosol] + H+ [cytosol] + Lactose [cytosol] + Phosphate [cytosol] | several | - | BN2644_RS06240 and BN2644_RS06245 and BN2644_RS06250 | -
Cysteate transport via ABC system | ATP [cytosol] + H2O [cytosol] + L-Cysteate [extracellular space] -> ADP [cytosol] + H+ [cytosol] + Phosphate [cytosol] + L-Cysteate [cytosol] | several | - | BN2644_RS15570 and BN2644_RS01895 and BN2644_RS26575 | -
L LACt3 | L-Lactate [cytosol] + H+ [extracellular space] -> H+ [cytosol] + L-Lactate [extracellular space] | several | - | WP_082371136.1 | -
L lysine transport out via proton antiport reversible | L-Lysine [cytosol] + H+ [extracellular space] -> H+ [cytosol] + L-Lysine [extracellular space] | several | - | BN2644_RS27570 | -
L malate reversible transport via proton symport | H+ [extracellular space] + L-Malate [extracellular space] <-> H+ [cytosol] + L-Malate [cytosol] | several | - | BN2644_RS09885 or dctA | -
Malate transport via diffusion (periplasm to cytosol) | H+ [periplasm] + L-Malate [periplasm] <-> H+ [cytosol] + L-Malate [cytosol] | several | - | - | -
Maltose transport via ABC system | ATP [cytosol] + H2O [cytosol] + Maltose [extracellular space] -> ADP [cytosol] + H+ [cytosol] + Maltose [cytosol] + Phosphate [cytosol] | several | 3.6.3.19 | BN2644_RS08720 and BN2644_RS08715 and WP_081633421.1 | -
MALTHPabc | ATP [cytosol] + H2O [cytosol] + Maltoheptaose [extracellular space] -> ADP [cytosol] + H+ [cytosol] + Maltoheptaose [cytosol] + Phosphate [cytosol] | several | - | BN2644_RS08720 and BN2644_RS08715 and WP_081633421.1 | -
Mannotetraose transport via ABC transporter | ATP [cytosol] + H2O [cytosol] + Mannotetraose [extracellular space] -> ADP [cytosol] + H+ [cytosol] + Phosphate [cytosol] + Mannotetraose [cytosol] | several | - | - | -
Magnesium transport in/out via permease (no H+) | Magnesium [extracellular space] -> Magnesium [cytosol] | several | - | BN2644_RS08760 or corA | -
Manganese transport in via proton symport | H+ [extracellular space] + Mn2+ [extracellular space] -> H+ [cytosol] + Mn2+ [cytosol] | several | - | BN2644_RS10750 or WP_099048699.1 | -
Methanesulfonate transport via ABC system | ATP [cytosol] + H2O [cytosol] + Methanesulfonate [extracellular space] -> ADP [cytosol] + H+ [cytosol] + Methanesulfonate [cytosol] + Phosphate [cytosol] | several | - | BN2644_RS15570 and BN2644_RS01895 and BN2644_RS26575 | -
Nickel transport via ABC system | ATP [cytosol] + H2O [cytosol] + Nickel [extracellular space] -> ADP [cytosol] + H+ [cytosol] + Nickel [cytosol] + Phosphate [cytosol] | several | 3.6.3.24 | nicT | -
O-antigen unit (O5) translocase | H+ [periplasm] + Undecaprenyl diphosphate galactose-rhamnose-mannose-abequose-acetyl [cytosol] -> H+ [cytosol] + Undecaprenyl diphosphate galactose-rhamnose-mannose-abequose-acetyl [periplasm] | several | - | - | -
O-antigen unit (O5) translocase | Undecaprenyl diphosphate galactose-rhamnose-mannose-abequose-acetyl [periplasm] -> Undecaprenyl diphosphate galactose-rhamnose-mannose-abequose-acetyl [extracellular space] | several | - | - | -
Pdima translocase | Phthiocerol dimycocerosate A (Mtb) [cytosol] -> Phthiocerol dimycocerosate A (Mtb) [extracellular space] | several | - | WP_020101606.1 | -
L phenylalanine reversible transport via proton symport | H+ [extracellular space] + L-Phenylalanine [extracellular space] <-> H+ [cytosol] + L-Phenylalanine [cytosol] | several | - | WP_082371145.1 | -
Phosphate transport via ABC system | ATP [cytosol] + H2O [cytosol] + Phosphate [extracellular space] -> ADP [cytosol] + H+ [cytosol] + 2 Phosphate [cytosol] | several | 3.6.3.27 | pstB | -
L-proline transport via ABC system | ATP [cytosol] + H2O [cytosol] + L-Proline [extracellular space] -> ADP [cytosol] + H+ [cytosol] + Phosphate [cytosol] + L-Proline [cytosol] | several | - | BN2644_RS17290 and BN2644_RS17285 and BN2644_RS17295 and WP_036420197.1 | -
D-ribose transport via ABC system | ATP [cytosol] + H2O [cytosol] + D-Ribose [extracellular space] -> ADP [cytosol] + H+ [cytosol] + Phosphate [cytosol] + D-Ribose [cytosol] | several | 3.6.3.17 | BN2644_RS08720 and BN2644_RS08715 and WP_081633421.1 | -
L serine reversible transport via proton symport | H+ [extracellular space] + L-Serine [extracellular space] <-> H+ [cytosol] + L-Serine [cytosol] | several | - | BN2644_RS21305 | -
SKMt2 | H+ [extracellular space] + Shikimate [extracellular space] <-> H+ [cytosol] + Shikimate [cytosol] | several | - | BN2644_RS01840 | -
Sulfate transport in via proton symport | H+ [extracellular space] + Sulfate [extracellular space] -> H+ [cytosol] + Sulfate [cytosol] | several | - | BN2644_RS03600 | -
Sulfur diffusion | Sulfur [extracellular space] <-> Sulfur [cytosol] | several | - | none (spontaneous) | -
Sulfoacetate transport via ABC system | ATP [cytosol] + H2O [cytosol] + Sulfoacetate [extracellular space] -> ADP [cytosol] + H+ [cytosol] + Phosphate [cytosol] + Sulfoacetate [cytosol] | several | - | BN2644_RS15570 and BN2644_RS01895 and BN2644_RS26575 | -
Sulfate transport via ABC system | ATP [cytosol] + H2O [cytosol] + Sulfate [extracellular space] -> ADP [cytosol] + H+ [cytosol] + Phosphate [cytosol] + Sulfate [cytosol] | several | 3.6.3.25 | cysW and cysT and BN2644_RS06580 and BN2644_RS06565 | -
Taurine transport via ABC system | ATP [cytosol] + H2O [cytosol] + Taurine [extracellular space] -> ADP [cytosol] + H+ [cytosol] + Phosphate [cytosol] + Taurine [cytosol] | several | 3.6.3.36 | (BN2644_RS01885 and BN2644_RS16605 and BN2644_RS16610) or (BN2644_RS15570 and BN2644_RS01895 and BN2644_RS26575) | -
L threonine reversible transport via proton symport | H+ [extracellular space] + L-Threonine [extracellular space] <-> H+ [cytosol] + L-Threonine [cytosol] | several | - | BN2644_RS12655 | -
Trehalose  transport via ABC system | ATP [cytosol] + H2O [cytosol] + Trehalose [extracellular space] -> ADP [cytosol] + H+ [cytosol] + Phosphate [cytosol] + Trehalose [cytosol] | several | - | BN2644_RS08720 and BN2644_RS08715 and WP_081633421.1 | -
L tryptophan reversible transport via proton symport | H+ [extracellular space] + L-Tryptophan [extracellular space] <-> H+ [cytosol] + L-Tryptophan [cytosol] | several | - | WP_082371145.1 | -
Thiosulfate transport via ABC system | ATP [cytosol] + H2O [cytosol] + Thiosulfate [extracellular space] -> ADP [cytosol] + H+ [cytosol] + Phosphate [cytosol] + Thiosulfate [cytosol] | several | 3.6.3.25 | cysW and cysT and BN2644_RS06580 and BN2644_RS06565 | -
L tyrosine reversible transport via proton symport | H+ [extracellular space] + L-Tyrosine [extracellular space] <-> H+ [cytosol] + L-Tyrosine [cytosol] | several | - | WP_082371145.1 | -
Uracil transport in via proton symport | H+ [extracellular space] + Uracil [extracellular space] -> H+ [cytosol] + Uracil [cytosol] | several | - | BN2644_RS09185 | -
Urate permease | H+ [extracellular space] + Urate [extracellular space] <-> H+ [cytosol] + Urate [cytosol] | several | - | uraD | -
Xanthine transport in via proton symport | H+ [extracellular space] + Xanthine [extracellular space] -> H+ [cytosol] + Xanthine [cytosol] | several | - | uraD | -
Zinc transport out via antiport | Zinc [cytosol] + H+ [extracellular space] + Potassium [extracellular space] -> H+ [cytosol] + Potassium [cytosol] + Zinc [extracellular space] | several | - | BN2644_RS19530 | -
Copper transport via ABC system | ATP [cytosol] + H2O [cytosol] + Cu2+ [extracellular space] -> ADP [cytosol] + Cu2+ [cytosol] + H+ [cytosol] + Phosphate [cytosol] | several | 3.6.3.4 | BN2644_RS05245 | -
Copper export via ATPase | ATP [cytosol] + Cu2+ [cytosol] + H2O [cytosol] -> ADP [cytosol] + H+ [cytosol] + Phosphate [cytosol] + Cu2+ [extracellular space] | several | 3.6.3.4 | BN2644_RS08475 or WP_081831173.1 or BN2644_RS05245 | -